Organism: Cryobacterium tagatosivorans. Proteins placed by automatic annotation (unreviewed entries).

Sub-pathway: succinyl-CoA from 2-oxoglutarate (dehydrogenase route)
Step 1 of 1: dihydrolipoyllysine-residue succinyltransferase (EC 2.3.1.61); oxoglutarate dehydrogenase (succinyl-transferring) (EC 1.2.4.2). Genes: E3O23_04160 (A0A4V3I6P8)
  N(6)-[(R)-dihydrolipoyl]-L-lysyl-[protein] + succinyl-CoA = N(6)-[(R)-S(8)-succinyldihydrolipoyl]-L-lysyl-[protein] + CoA [RHEA:15213]
  N(6)-[(R)-lipoyl]-L-lysyl-[protein] + 2-oxoglutarate + H(+) = N(6)-[(R)-S(8)-succinyldihydrolipoyl]-L-lysyl-[protein] + CO2 [RHEA:12188]

Sub-pathway: succinate from succinyl-CoA (ligase route)
Step 1 of 1: succinate--CoA ligase (ADP-forming) (EC 6.2.1.5); succinate--CoA ligase (GDP-forming) (EC 6.2.1.4). Genes: sucD (E3O23_14990, A0A4R8UBW2), sucC (E3O23_14985, A0A4R8UDS9)
  succinate + ATP + CoA = succinyl-CoA + ADP + phosphate [RHEA:17661]
  GTP + succinate + CoA = succinyl-CoA + GDP + phosphate [RHEA:22120]

Sub-pathway: fumarate from succinate (eukaryal route)
Step 1 of 1: succinate dehydrogenase (EC 1.3.5.1). Genes: E3O23_06775 (A0A4R8UHG9)
  a quinone + succinate = fumarate + a quinol [RHEA:40523]

Sub-pathway: (S)-malate from fumarate
Step 1 of 1: fumarate hydratase (EC 4.2.1.2). Genes: fumC (E3O23_09655, A0A4R8UG26)
  (S)-malate = fumarate + H2O [RHEA:12460]

Sub-pathway: oxaloacetate from (S)-malate (quinone route)
Step 1 of 1: malate dehydrogenase (quinone) (EC 1.1.5.4). Genes: mqo (E3O23_14250, A0A4R8UBH1)
  (S)-malate + a quinone = a quinol + oxaloacetate [RHEA:46012]

Sub-pathway: isocitrate from oxaloacetate
Step 1 of 2: citrate synthase (unknown stereospecificity) (EC 2.3.3.16); citrate (Si)-synthase (EC 2.3.3.1). Genes: E3O23_13115 (A0A4R8UC60), E3O23_11105 (A0A4R8UE11), E3O23_09375 (A0A4R8UGP2)
  oxaloacetate + acetyl-CoA + H2O = citrate + CoA + H(+) [RHEA:16845]
Step 2 of 2: aconitate hydratase (EC 4.2.1.3). Genes: acnA (E3O23_02520, A0A4R8UH53)
  citrate = D-threo-isocitrate [RHEA:10336]

Pathway: tricarboxylic acid cycle (carbohydrate metabolism) in Cryobacterium tagatosivorans.
